# Peptidoglycan biosynthesis - Thermosipho ferrireducens
KEGG pathway tfe00550
Organism: Thermosipho ferrireducens (Prokaryotes > Bacteria > Thermotogota > Thermosipho)
Projected from a reference pathway through KEGG orthologs, so not all of it need apply to this organism.
Class: Metabolism > Glycan biosynthesis and metabolism

Reactions
- UDP-N-acetyl-alpha-D-glucosamine => UDP-N-acetyl-3-(1-carboxyvinyl)-D-glucosamine. Phosphoenolpyruvate + UDP-N-acetyl-alpha-D-glucosamine <=> UDP-N-acetyl-3-(1-carboxyvinyl)-D-glucosamine + Orthophosphate (R00660, EC 2.5.1.7). Catalysed by UDP-N-acetylglucosamine 1-carboxyvinyltransferase: murA (JYK00_05795).
- UDP-N-acetyl-3-(1-carboxyvinyl)-D-glucosamine => UDP-N-acetylmuramate. UDP-N-acetylmuramate + NAD+ <=> UDP-N-acetyl-3-(1-carboxyvinyl)-D-glucosamine + NADH + H+ (R03191, EC 1.3.1.98). Catalysed by UDP-N-acetylmuramate dehydrogenase: murB (JYK00_08840).
- UDP-N-acetylmuramate => UDP-N-acetylmuramoyl-L-alanine. ATP + UDP-N-acetylmuramate + L-Alanine <=> ADP + Orthophosphate + UDP-N-acetylmuramoyl-L-alanine (R03193, EC 6.3.2.8). Catalysed by UDP-N-acetylmuramate--alanine ligase: murC (JYK00_03570).
- UDP-N-acetylmuramoyl-L-alanine => UDP-N-acetylmuramoyl-L-alanyl-D-glutamate. ATP + UDP-N-acetylmuramoyl-L-alanine + D-Glutamate <=> ADP + Orthophosphate + UDP-N-acetylmuramoyl-L-alanyl-D-glutamate (R02783, EC 6.3.2.9). Catalysed by UDP-N-acetylmuramoylalanine--D-glutamate ligase: murD (JYK00_04965).
- UDP-N-acetylmuramoyl-L-alanyl-gamma-D-glutamyl-L-lysine + D-Alanyl-D-alanine => UDPMurNAc(oyl-L-Ala-D-gamma-Glu-L-Lys-D-Ala-D-Ala). ATP + UDP-N-acetylmuramoyl-L-alanyl-gamma-D-glutamyl-L-lysine + D-Alanyl-D-alanine <=> ADP + Orthophosphate + UDPMurNAc(oyl-L-Ala-D-gamma-Glu-L-Lys-D-Ala-D-Ala) (R04573, EC 6.3.2.10). Catalysed by UDP-N-acetylmuramoyl-tripeptide--D-alanyl-D-alanine ligase: JYK00_02085.
- UDPMurNAc(oyl-L-Ala-D-gamma-Glu-L-Lys-D-Ala-D-Ala) + di-trans,poly-cis-Undecaprenyl phosphate => MurAc(oyl-L-Ala-D-gamma-Glu-L-Lys-D-Ala-D-Ala)-diphospho-undecaprenol. UDPMurNAc(oyl-L-Ala-D-gamma-Glu-L-Lys-D-Ala-D-Ala) + di-trans,poly-cis-Undecaprenyl phosphate <=> UMP + MurAc(oyl-L-Ala-D-gamma-Glu-L-Lys-D-Ala-D-Ala)-diphospho-undecaprenol (R05629, EC 2.7.8.13). Catalysed by phospho-N-acetylmuramoyl-pentapeptide-transferase: JYK00_05140.
- MurAc(oyl-L-Ala-D-gamma-Glu-L-Lys-D-Ala-D-Ala)-diphospho-undecaprenol => Undecaprenyl-diphospho-N-acetylmuramoyl-(N-acetylglucosamine)-L-alanyl-gamma-D-glutamyl-L-lysyl-D-alanyl-D-alanine. MurAc(oyl-L-Ala-D-gamma-Glu-L-Lys-D-Ala-D-Ala)-diphospho-undecaprenol + UDP-N-acetyl-alpha-D-glucosamine <=> Undecaprenyl-diphospho-N-acetylmuramoyl-(N-acetylglucosamine)-L-alanyl-gamma-D-glutamyl-L-lysyl-D-alanyl-D-alanine + UDP (R05662, EC 2.4.1.227). Catalysed by UDP-N-acetylglucosamine--N-acetylmuramyl-(pentapeptide) pyrophosphoryl-undecaprenol N-acetylglucosamine transferase: JYK00_03565.
- UDP-N-acetylmuramoyl-L-alanyl-D-glutamate => UDP-N-acetylmuramoyl-L-alanyl-gamma-D-glutamyl-meso-2,6-diaminopimelate. ATP + UDP-N-acetylmuramoyl-L-alanyl-D-glutamate + meso-2,6-Diaminoheptanedioate <=> ADP + Orthophosphate + UDP-N-acetylmuramoyl-L-alanyl-gamma-D-glutamyl-meso-2,6-diaminopimelate (R02788, EC 6.3.2.13). Catalysed by UDP-N-acetylmuramoyl-L-alanyl-D-glutamate--2,6-diaminopimelate ligase: JYK00_05130.
- UDP-N-acetylmuramoyl-L-alanyl-gamma-D-glutamyl-meso-2,6-diaminopimelate + D-Alanyl-D-alanine => UDP-N-acetylmuramoyl-L-alanyl-D-glutamyl-6-carboxy-L-lysyl-D-alanyl-D-alanine. ATP + UDP-N-acetylmuramoyl-L-alanyl-gamma-D-glutamyl-meso-2,6-diaminopimelate + D-Alanyl-D-alanine <=> ADP + Orthophosphate + UDP-N-acetylmuramoyl-L-alanyl-D-glutamyl-6-carboxy-L-lysyl-D-alanyl-D-alanine (R04617, EC 6.3.2.10). Catalysed by UDP-N-acetylmuramoyl-tripeptide--D-alanyl-D-alanine ligase: JYK00_02085.
- UDP-N-acetylmuramoyl-L-alanyl-D-glutamyl-6-carboxy-L-lysyl-D-alanyl-D-alanine + di-trans,poly-cis-Undecaprenyl phosphate => Undecaprenyl-diphospho-N-acetylmuramoyl-L-alanyl-D-glutamyl-meso-2,6-diaminopimeloyl-D-alanyl-D-alanine. UDP-N-acetylmuramoyl-L-alanyl-D-glutamyl-6-carboxy-L-lysyl-D-alanyl-D-alanine + di-trans,poly-cis-Undecaprenyl phosphate <=> UMP + Undecaprenyl-diphospho-N-acetylmuramoyl-L-alanyl-D-glutamyl-meso-2,6-diaminopimeloyl-D-alanyl-D-alanine (R05630, EC 2.7.8.13). Catalysed by phospho-N-acetylmuramoyl-pentapeptide-transferase: JYK00_05140.
- Undecaprenyl-diphospho-N-acetylmuramoyl-L-alanyl-D-glutamyl-meso-2,6-diaminopimeloyl-D-alanyl-D-alanine => Undecaprenyl-diphospho-N-acetylmuramoyl-(N-acetylglucosamine)-L-alanyl-D-glutamyl-meso-2,6-diaminopimeloyl-D-alanyl-D-alanine. Undecaprenyl-diphospho-N-acetylmuramoyl-L-alanyl-D-glutamyl-meso-2,6-diaminopimeloyl-D-alanyl-D-alanine + UDP-N-acetyl-alpha-D-glucosamine <=> Undecaprenyl-diphospho-N-acetylmuramoyl-(N-acetylglucosamine)-L-alanyl-D-glutamyl-meso-2,6-diaminopimeloyl-D-alanyl-D-alanine + UDP (R05032, EC 2.4.1.227). Catalysed by UDP-N-acetylglucosamine--N-acetylmuramyl-(pentapeptide) pyrophosphoryl-undecaprenol N-acetylglucosamine transferase: JYK00_03565.
- UDP-N-acetyl-3-(1-carboxyvinyl)-D-glucosamine => UDP-N-acetylmuramate. UDP-N-acetylmuramate + NADP+ <=> UDP-N-acetyl-3-(1-carboxyvinyl)-D-glucosamine + NADPH + H+ (R03192, EC 1.3.1.98). Catalysed by UDP-N-acetylmuramate dehydrogenase: murB.
- D-Alanine <=> D-Alanyl-D-alanine. ATP + 2 D-Alanine <=> ADP + Orthophosphate + D-Alanyl-D-alanine (R01150, EC 6.3.2.4). Catalysed by D-alanine-D-alanine ligase: JYK00_09165, JYK00_02095.
- trans,trans-Farnesyl diphosphate => di-trans,poly-cis-Undecaprenyl diphosphate. trans,trans-Farnesyl diphosphate + 8 Isopentenyl diphosphate <=> di-trans,poly-cis-Undecaprenyl diphosphate + 8 Diphosphate (R06447, EC 2.5.1.31). Catalysed by undecaprenyl diphosphate synthase: uppS (JYK00_05765).
- di-trans,poly-cis-Undecaprenyl diphosphate => di-trans,poly-cis-Undecaprenyl phosphate. di-trans,poly-cis-Undecaprenyl diphosphate + H2O <=> di-trans,poly-cis-Undecaprenyl phosphate + Orthophosphate (R05627, EC 3.6.1.27). Catalysed by undecaprenyl-diphosphatase: JYK00_04845.

Other genes on the map
- JYK00_01360: peptidoglycan glycosyltransferase [K05515; EC 3.4.16.4]
- JYK00_07865: peptidoglycan glycosyltransferase [K03587; EC 3.4.16.4]
